Hypericibacter-adhaerens (paromita98/RECONSTRUCTION-OF-GENOME-SCALE-METABOLIC-MODEL): p-cymene degradation to p-cumate
Organism: Hypericibacter adhaerens
5 reactions and 33 genes.

reaction | equation | compartment | EC | gene rule | PMID
Benzaldehyde:NAD+ oxidoreductase | H2O + NAD + Benzaldehyde <-> 2 H+ + NADH + Benzoate | cytosol | 1.2.1.29 | NZ_CP042582_1_1089414_1090832 or NZ_CP042582_1_1991509_1992978 or NZ_CP042582_1_2425892_2427355 or NZ_CP042582_1_2951513_2950020 or NZ_CP042582_1_2965782_2967065 or NZ_CP042582_1_3060313_3058838 or NZ_CP042582_1_3361461_3360064 or NZ_CP042582_1_4032008_4030560 or NZ_CP042582_1_4076537_4075089 or NZ_CP042582_1_4664084_4662636 or NZ_CP042582_1_5062143_5063585 or NZ_CP042582_1_5118414_5119880 or NZ_CP042582_1_5321976_5320555 or NZ_CP042582_1_5355824_5357293 or NZ_CP042582_1_714596_713151 or NZ_CP042582_1_716219_714801 or NZ_CP042582_1_722173_720722 | -
Gentisate aldehyde:NAD+ oxidoreductase | H2O + NAD + Gentisate aldehyde <-> 2 H+ + NADH + Gentisate | cytosol | 1.2.1.29 | NZ_CP042582_1_1089414_1090832 or NZ_CP042582_1_2425892_2427355 or NZ_CP042582_1_2951513_2950020 or NZ_CP042582_1_2965602_2967047 or NZ_CP042582_1_3060313_3058838 or NZ_CP042582_1_3361461_3360064 or NZ_CP042582_1_4032008_4030599 or NZ_CP042582_1_4076537_4075089 or NZ_CP042582_1_4664084_4662636 or NZ_CP042582_1_5062143_5063585 or NZ_CP042582_1_5118402_5119871 or NZ_CP042582_1_5321976_5320555 or NZ_CP042582_1_5355824_5357293 or NZ_CP042582_1_714596_713151 or NZ_CP042582_1_716219_714801 or NZ_CP042582_1_722218_720725 or NZ_CP042582_1_957143_958567 | -
4-Hydroxyphenylacetaldehyde:NAD+ oxidoreductase | H2O + NAD + 4-Hydroxyphenylacetaldehyde <-> 2 H+ + NADH + 4-Hydroxyphenylacetate | cytosol | 1.2.1.29 | NZ_CP042582_1_1089414_1090832 or NZ_CP042582_1_1991479_1992948 or NZ_CP042582_1_2425892_2427355 or NZ_CP042582_1_2951513_2950020 or NZ_CP042582_1_2965602_2967047 or NZ_CP042582_1_3060313_3058838 or NZ_CP042582_1_3361473_3360076 or NZ_CP042582_1_4032050_4030602 or NZ_CP042582_1_4076570_4075095 or NZ_CP042582_1_4664084_4662636 or NZ_CP042582_1_5062143_5063585 or NZ_CP042582_1_5118414_5119880 or NZ_CP042582_1_5321976_5320555 or NZ_CP042582_1_5355824_5357293 or NZ_CP042582_1_714581_713151 or NZ_CP042582_1_716219_714801 or NZ_CP042582_1_722200_720722 or NZ_CP042582_1_957143_958567 | -
3,4-Dihydroxyphenylacetaldehyde:NAD+ oxidoreductase | H2O + NAD + Protocatechuatealdehyde <-> 2 H+ + NADH + Homoprotocatechuate | cytosol | 1.2.1.29 | NZ_CP042582_1_1089414_1090832 or NZ_CP042582_1_1453657_1452206 or NZ_CP042582_1_1991479_1992948 or NZ_CP042582_1_2425892_2427355 or NZ_CP042582_1_2951513_2950020 or NZ_CP042582_1_2965602_2967047 or NZ_CP042582_1_3060313_3058838 or NZ_CP042582_1_3361473_3360076 or NZ_CP042582_1_4032008_4030599 or NZ_CP042582_1_4076537_4075089 or NZ_CP042582_1_4664084_4662636 or NZ_CP042582_1_5062101_5063570 or NZ_CP042582_1_5118414_5119880 or NZ_CP042582_1_5355824_5357293 or NZ_CP042582_1_714560_713142 or NZ_CP042582_1_716219_714801 or NZ_CP042582_1_722167_720719 or NZ_CP042582_1_957101_958552 | -
p-cumic aldehyde:NAD+ oxidoreductase | H2O + NAD + Cuminaldehyde <-> 2 H+ + NADH + p-Cumate | cytosol | 1.2.1.29 | NZ_CP042582_1_1089414_1090832 or NZ_CP042582_1_2425892_2427355 or NZ_CP042582_1_2951513_2950020 or NZ_CP042582_1_2965602_2967047 or NZ_CP042582_1_3060313_3058838 or NZ_CP042582_1_3361461_3360064 or NZ_CP042582_1_4032008_4030599 or NZ_CP042582_1_4076537_4075089 or NZ_CP042582_1_4664084_4662636 or NZ_CP042582_1_5062143_5063585 or NZ_CP042582_1_5118402_5119871 or NZ_CP042582_1_5321976_5320555 or NZ_CP042582_1_5355824_5357293 or NZ_CP042582_1_714596_713151 or NZ_CP042582_1_716219_714801 or NZ_CP042582_1_722218_720725 or NZ_CP042582_1_957143_958567 | -

Genes: NZ_CP042582_1_1089414_1090832, NZ_CP042582_1_1991509_1992978, NZ_CP042582_1_2425892_2427355, NZ_CP042582_1_2951513_2950020, NZ_CP042582_1_2965782_2967065, NZ_CP042582_1_3060313_3058838, NZ_CP042582_1_3361461_3360064, NZ_CP042582_1_4032008_4030560, NZ_CP042582_1_4076537_4075089, NZ_CP042582_1_4664084_4662636, NZ_CP042582_1_5062143_5063585, NZ_CP042582_1_5118414_5119880, NZ_CP042582_1_5321976_5320555, NZ_CP042582_1_5355824_5357293, NZ_CP042582_1_714596_713151, NZ_CP042582_1_716219_714801, NZ_CP042582_1_722173_720722, NZ_CP042582_1_2965602_2967047, NZ_CP042582_1_4032008_4030599, NZ_CP042582_1_5118402_5119871, NZ_CP042582_1_722218_720725, NZ_CP042582_1_957143_958567, NZ_CP042582_1_1991479_1992948, NZ_CP042582_1_3361473_3360076, NZ_CP042582_1_4032050_4030602, NZ_CP042582_1_4076570_4075095, NZ_CP042582_1_714581_713151, NZ_CP042582_1_722200_720722, NZ_CP042582_1_1453657_1452206, NZ_CP042582_1_5062101_5063570, NZ_CP042582_1_714560_713142, NZ_CP042582_1_722167_720719, NZ_CP042582_1_957101_958552